Pinene, camphor and geraniol degradation - Maritalea myrionectae
KEGG pathway mmyr00907
Organism: Maritalea myrionectae (Prokaryotes > Bacteria > Alphaproteobacteria > Maritalea)
Genes are placed on KEGG's reference pathway by orthology. The organism may not use every step.
Class: Metabolism > Metabolism of terpenoids and polyketides

[Reactions]
3-Hydroxy-3-(4-methylpent-3-en-1-yl)glutaryl-CoA => 7-Methyl-3-oxo-6-octenoyl-CoA. 3-Hydroxy-3-(4-methylpent-3-en-1-yl)glutaryl-CoA <=> 7-Methyl-3-oxo-6-octenoyl-CoA + Acetate (R08090, EC 4.1.3.4). Catalysed by hydroxymethylglutaryl-CoA lyase: MXMO3_00096.
(2E)-5-Methylhexa-2,4-dienoyl-CoA => 3-Hydroxy-5-methylhex-4-enoyl-CoA. (2E)-5-Methylhexa-2,4-dienoyl-CoA + H2O <=> 3-Hydroxy-5-methylhex-4-enoyl-CoA (R08093, EC 4.2.1.17). Catalysed by 3-hydroxyacyl-CoA dehydrogenase / enoyl-CoA hydratase / 3-hydroxybutyryl-CoA epimerase: MXMO3_00738.
3-Hydroxy-5-methylhex-4-enoyl-CoA => 5-Methyl-3-oxo-4-hexenoyl-CoA. 3-Hydroxy-5-methylhex-4-enoyl-CoA + NAD+ <=> 5-Methyl-3-oxo-4-hexenoyl-CoA + NADH + H+ (R08094, EC 1.1.1.35). Catalysed by 3-hydroxyacyl-CoA dehydrogenase / enoyl-CoA hydratase / 3-hydroxybutyryl-CoA epimerase: MXMO3_00738.
cis-2-Methyl-5-isopropylhexa-2,5-dienoyl-CoA => 3-Hydroxy-2,6-dimethyl-5-methylene-heptanoyl-CoA. cis-2-Methyl-5-isopropylhexa-2,5-dienoyl-CoA + H2O <=> 3-Hydroxy-2,6-dimethyl-5-methylene-heptanoyl-CoA (R06411, EC 4.2.1.17). Catalysed by 3-hydroxyacyl-CoA dehydrogenase / enoyl-CoA hydratase / 3-hydroxybutyryl-CoA epimerase: MXMO3_00738.
trans-2-Methyl-5-isopropylhexa-2,5-dienoyl-CoA => 3-Hydroxy-2,6-dimethyl-5-methylene-heptanoyl-CoA. trans-2-Methyl-5-isopropylhexa-2,5-dienoyl-CoA + H2O <=> 3-Hydroxy-2,6-dimethyl-5-methylene-heptanoyl-CoA (R06412, EC 4.2.1.17). Catalysed by 3-hydroxyacyl-CoA dehydrogenase / enoyl-CoA hydratase / 3-hydroxybutyryl-CoA epimerase: MXMO3_00738.
